MapMan bin: Protein homeostasis > ubiquitin-proteasome system > ubiquitin-fold protein conjugation > RUB/NEDD8 conjugation (neddylation) > RUB ligase E3 activities
Species: Helianthus annuus
Database: MapMan bin assignment (PLAZA 5.0)
Identifier: 19.2.2.3.4
Parent bin: Protein homeostasis > ubiquitin-proteasome system > ubiquitin-fold protein conjugation > RUB/NEDD8 conjugation (neddylation)
Child terms with annotated genes: Protein homeostasis > ubiquitin-proteasome system > ubiquitin-fold protein conjugation > RUB/NEDD8 conjugation (neddylation) > RUB ligase E3 activities > RUB ligase E3 protein (RBX1) (3); Protein homeostasis > ubiquitin-proteasome system > ubiquitin-fold protein conjugation > RUB/NEDD8 conjugation (neddylation) > RUB ligase E3 activities > RUB ligase E3 protein (DCN1) (2)

Protein homeostasis > ubiquitin-proteasome system > ubiquitin-fold protein conjugation > RUB/NEDD8 conjugation (neddylation) > RUB ligase E3 activities > RUB ligase E3 protein (RBX1) (3):
HanXRQChr09g0276821, HanXRQChr12g0354381, HanXRQChr16g0501661

Protein homeostasis > ubiquitin-proteasome system > ubiquitin-fold protein conjugation > RUB/NEDD8 conjugation (neddylation) > RUB ligase E3 activities > RUB ligase E3 protein (DCN1) (2):
HanXRQChr13g0408851, HanXRQChr04g0125331
